Folate Metabolism in Gemmobacter megaterium DSM 26375
Subsystem of EMBL GEMs Gemmobacter megaterium DSM 26375, a genome-scale metabolic model of Gemmobacter megaterium DSM 26375. It holds 12 reactions and 11 genes.
The model file names no subsystems; reactions are grouped by the subsystem or pathway that their identifiers have in BiGG, VMH, KEGG or MetaCyc, so a group may be only a fragment of its pathway.

- Glycolaldehyde + H2O + NAD+ -> Glycolate + 2 H+ + NADH in the cytosol. Glycolaldehyde dehydrogenase (EC 1.2.1.21), encoded by WP_076530645.1 or WP_076533103.1.
- 5,10-Methylenetetrahydrofolate + NADP+ <-> 5,10-Methenyltetrahydrofolate + NADPH in the cytosol. Methylenetetrahydrofolate dehydrogenase (NADP) (EC 1.5.1.5), encoded by WP_076531519.1 or WP_076531523.1 or WP_076531804.1.
- H2O + 5,10-Methenyltetrahydrofolate <-> 10-Formyltetrahydrofolate + H+ in the cytosol. Methenyltetrahydrofolate cyclohydrolase (EC 3.5.4.9), encoded by WP_076531519.1 or WP_076531523.1 or WP_076531804.1 or WP_076531806.1.
- 10-Formyltetrahydrofolate + H2O -> Formate + H+ + 5,6,7,8-Tetrahydrofolate in the cytosol. Formyltetrahydrofolate deformylase (EC 3.5.1.10), encoded by WP_076533266.1.
- ATP + Formate + 5,6,7,8-Tetrahydrofolate -> 10-Formyltetrahydrofolate + ADP + Phosphate in the cytosol. Formate-tetrahydrofolate ligase (EC 6.3.4.3), encoded by WP_076531806.1.
- H2O + 5,10-Methenyltetrahydrofolate -> 5-Formyltetrahydrofolate + H+ in the cytosol. Tetrahydrofolate aminomethyltransferase (EC 2.1.2.10), encoded by WP_076531596.1.
- 5-Formyltetrahydrofolate + H+ -> H2O + 5,10-Methenyltetrahydrofolate in the cytosol. Aminomethyltransferase (EC 2.1.2.10), encoded by WP_076527616.1.
- 5-Formyltetrahydrofolate + ATP -> ADP + 5,10-Methenyltetrahydrofolate + Phosphate in the cytosol. 5 formethyltetrahydrofolate cyclo ligase (EC 6.3.3.2), encoded by WP_076527616.1.
- 5-Formyltetrahydrofolate + L-Glutamate + H+ -> 5,6,7,8-Tetrahydrofolate + N-Formyl-L-glutamate in the cytosol. 5-Formyltetrahydrofolate (EC 2.1.2.5), no gene assigned.
- 5,10-Methylenetetrahydrofolate + NAD+ -> 5,10-Methenyltetrahydrofolate + NADH in the cytosol. Methylenetetrahydrofolate dehydrogenase  NAD (EC 1.5.1.15), encoded by WP_076529627.1 or WP_076531519.1 or WP_076531523.1.
- 2 H+ + 5,10-Methylenetetrahydrofolate + NADH -> 5-Methyltetrahydrofolate + NAD+ in the cytosol. 5,10-methylenetetrahydrofolate reductase (NADH) (EC 1.5.1.20), encoded by WP_076527879.1.
- H+ + 5,10-Methylenetetrahydrofolate + NADH -> 5-Methyltetrahydrofolate + NAD+ in the cytosol. 5,10-methylenetetrahydrofolate reductase (NADH) (EC 1.5.1.20), encoded by WP_076527879.1.

Genes: WP_076527616.1, WP_076533266.1, WP_076531806.1, WP_076530645.1, WP_076533103.1, WP_076531519.1, WP_076531523.1, WP_076531804.1, WP_076529627.1, WP_076527879.1, WP_076531596.1